Selenocompound metabolism - Stenotrophomonas acidaminiphila
KEGG pathway sacz00450
Organism: Stenotrophomonas acidaminiphila (Prokaryotes > Bacteria > other Gammaproteobacteria > Stenotrophomonas)
Genes are placed on KEGG's reference pathway by orthology. The organism may not use every step.
Class: Metabolism > Metabolism of other amino acids

Reactions
- L-Selenocysteine => L-Alanine + Hydrogen selenide. L-Selenocysteine + Reduced acceptor <=> Hydrogen selenide + L-Alanine + Acceptor (R03599, EC 4.4.1.16). Catalysed by cysteine desulfurase / selenocysteine lyase: AOT14_27000.
- Selenate => Adenylyl selenate. ATP + Selenate <=> Diphosphate + Adenylyl selenate (R04929, EC 2.7.7.4). Catalysed by bifunctional enzyme CysN/CysC: nodQ (AOT14_27840); sulfate adenylyltransferase subunit 2: cysD (AOT14_27850).
- Se-Methyl-L-selenocysteine => Methaneselenol. Se-Methyl-L-selenocysteine + H2O <=> Pyruvate + Ammonia + Methaneselenol (R09366, EC 4.4.1.1). Catalysed by cystathionine gamma-lyase: cys1_1 (AOT14_06070).
- L-Selenocysteine => L-Selenocystathionine. O-Phosphorylhomoserine + L-Selenocysteine <=> L-Selenocystathionine + Orthophosphate (R04944, EC 2.5.1.48). Catalysed by cystathionine gamma-synthase: metB (AOT14_26450).
- Selenohomocysteine => L-Selenomethionine. Selenohomocysteine + 5-Methyltetrahydropteroyltri-L-glutamate <=> L-Selenomethionine + Tetrahydropteroyltri-L-glutamate (R09365, EC 2.1.1.13, 2.1.1.14). Catalysed by 5-methyltetrahydrofolate--homocysteine methyltransferase: metH_1 (AOT14_23030), metH_2 (AOT14_23040); 5-methyltetrahydropteroyltriglutamate--homocysteine methyltransferase: metE (AOT14_34420).
- L-Selenomethionine => Methaneselenol. L-Selenomethionine + H2O <=> Methaneselenol + Ammonia + 2-Oxobutanoate (R04770, EC 4.4.1.1). Catalysed by cystathionine gamma-lyase: cys1_1.
- L-Selenomethionine => Selenomethionyl-tRNA(Met). ATP + L-Selenomethionine + tRNA(Met) <=> AMP + Diphosphate + Selenomethionyl-tRNA(Met) (R04773, EC 6.1.1.10). Catalysed by methionyl-tRNA synthetase: metG (AOT14_24380).
- L-Selenocysteine => L-Selenocystathionine. O-Succinyl-L-homoserine + L-Selenocysteine <=> L-Selenocystathionine + Succinate (R04946, EC 2.5.1.48). Catalysed by cystathionine gamma-synthase: metB.
- Selenite => Hydrogen selenide. Hydrogen selenide + 3 NADP+ + 3 H2O <=> Selenite + 3 NADPH + 5 H+ (R03596, EC 1.8.1.9). Catalysed by thioredoxin reductase (NADPH): trxB (AOT14_19150).
- Methylselenic acid => Methaneselenol. 2 NADPH + 2 H+ + Methylselenic acid <=> 2 NADP+ + 2 H2O + Methaneselenol (R09372, EC 1.8.1.9). Catalysed by thioredoxin reductase (NADPH): trxB.
